A KEGG organism pathway
Organism: Williamsia herbipolensis (Prokaryotes > Bacteria > Actinomycetota > Williamsia)
Projected from a reference pathway through KEGG orthologs, so not all of it need apply to this organism.

[Reactions]
Benzoyl phosphate => Benzoate. Benzoyl phosphate + H2O <=> Benzoate + Orthophosphate (R01421, EC 3.6.1.7). Catalysed by acylphosphatase: OG579_00595.
Crotonoyl-CoA => (S)-3-Hydroxybutanoyl-CoA. (S)-3-Hydroxybutanoyl-CoA <=> Crotonoyl-CoA + H2O (R03026, EC 4.2.1.17). Catalysed by enoyl-CoA hydratase: OG579_05745.
Thiobenzamide => Thiobenzamide S-oxide. Thiobenzamide + Oxygen + NADPH + H+ <=> Thiobenzamide S-oxide + NADP+ + H2O (R07836, EC 1.14.13.-). Catalysed by monooxygenase: OG579_00190.
Thiobenzamide S-oxide => Thiobenzamide S,S-dioxide. Thiobenzamide S-oxide + NADPH + H+ + Oxygen <=> Thiobenzamide S,S-dioxide + NADP+ + H2O (R07837, EC 1.14.13.-). Catalysed by monooxygenase: OG579_00190.
Benzamide => Benzoate. Benzamide + H2O <=> Benzoate + Ammonia (R05590, EC 3.5.1.4). Catalysed by amidase: OG579_15730, OG579_19120, OG579_04610, OG579_09580, OG579_09915.

The pathway described above: Aminobenzoate degradation - Williamsia herbipolensis
KEGG pathway whr00627
Class: Metabolism > Xenobiotics biodegradation and metabolism
